RNA processing > pre-mRNA splicing > spliceosome-associated non-snRNP MOS4-associated complex (MAC) > associated components > component MAC5
Carica papaya, MapMan bin assignment (PLAZA 5.0)

Identifier: 16.2.5.2.1
Parent bin: RNA processing > pre-mRNA splicing > spliceosome-associated non-snRNP MOS4-associated complex (MAC) > associated components

Genes assigned to this bin (1):
- Cpa.g.sc112.66
